Transport, Outer Membrane in Actinophytocola xinjiangensis CGMCC 4 4663
Subsystem of EMBL GEMs Actinophytocola xinjiangensis CGMCC 4 4663, a genome-scale metabolic model of Actinophytocola xinjiangensis CGMCC 4 4663. It holds 13 reactions and 1 gene.
The model file names no subsystems; reactions are grouped by the subsystem or pathway that their identifiers have in BiGG, VMH, KEGG or MetaCyc, so a group may be only a fragment of its pathway.

- 4-Hydroxybenzaldehyde [extracellular space] <-> 4-Hydroxybenzaldehyde [periplasm]. 4-hydroxybenzaldehyde transport via diffusion (extracellular to periplasm), no gene assigned.
- Arsenate [extracellular space] <-> Arsenate [periplasm]. Arsenate transporter (extracellular to periplasm), no gene assigned.
- Benzoate [extracellular space] <-> Benzoate [periplasm]. Benzoate transport via diffusion (extracellular to periplasm), no gene assigned.
- Deoxyadenosine [extracellular space] <-> Deoxyadenosine [periplasm]. Deoxyadenosine transport via diffusion (extracellular to periplasm), no gene assigned.
- Deoxycytidine [extracellular space] <-> Deoxycytidine [periplasm]. Deoxycytidine transport via diffusion (extracellular to periplasm), no gene assigned.
- Hexadecanoate (n-C16:0) [extracellular space] -> Hexadecanoate (n-C16:0) [periplasm]. Hexadecanoate transport via facilitated irreversible diffusion (extracellular to periplasm), no gene assigned.
- 4-Hydroxyphenylacetate [extracellular space] <-> 4-Hydroxyphenylacetate [periplasm]. 4-hydroxyphenylacetate transport via diffusion (extracellular to periplasm), encoded by WP_075132039.1.
- Isobutyrate [extracellular space] <-> Isobutyrate [periplasm]. Isobutyrate transport via diffusion (extracellular to periplasm), no gene assigned.
- Inosine [extracellular space] <-> Inosine [periplasm]. Inosine transport via diffusion (extracellular to periplasm), no gene assigned.
- M-Xylene [extracellular space] <-> M-Xylene [periplasm]. Xylt1, no gene assigned.
- Protoheme [periplasm] -> Protoheme [extracellular space]. Protoheme transport irreversible out via diffusion (periplasm to extracellular), no gene assigned.
- P-methyltoluene [extracellular space] <-> P-methyltoluene [periplasm]. P Xylt1, no gene assigned.
- Uridine [extracellular space] <-> Uridine [periplasm]. Uridine transport via diffusion (extracellular to periplasm), no gene assigned.